A KEGG organism pathway
Organism: Mycoplasmopsis verecunda (Prokaryotes > Bacteria > Mycoplasmatota > Mycoplasmopsis)
The steps and any description are KEGG's general ones. This genome's genes are matched to them by orthology.

Genes
  SAM46_02255: UvrD-helicase domain-containing protein [K03657; EC 5.6.2.4]
  SAM46_01890: single-stranded DNA-binding protein [K03111]
  dnaE (SAM46_01760): DNA polymerase III subunit alpha [K02337; EC 2.7.7.7]
  SAM46_00390: PolC-type DNA polymerase III [K03763; EC 2.7.7.7]
  SAM46_00010: hypothetical protein [K02338; EC 2.7.7.7]
  dnaX (SAM46_02855): DNA polymerase III subunit gamma/tau [K02343; EC 2.7.7.7]
  SAM46_00805: hypothetical protein [K02340; EC 2.7.7.7]
  SAM46_00235: exonuclease domain-containing protein [K02342; EC 2.7.7.7]
  ligA (SAM46_00285): NAD-dependent DNA ligase LigA [K01972; EC 6.5.1.2]
  SAM46_01355: Dam family site-specific DNA-(adenine-N6)-methyltransferase [K06223; EC 2.1.1.72]

This pathway is Mismatch repair - Mycoplasmopsis verecunda.
KEGG pathway mver03430
Class: Genetic Information Processing > Replication and repair

DNA mismatch repair (MMR) is a highly conserved biological pathway that plays a key role in maintaining genomic stability. MMR corrects DNA mismatches generated during DNA replication, thereby preventing mutations from becoming permanent in dividing cells. MMR also suppresses homologous recombination and was recently shown to play a role in DNA damage signaling. Defects in MMR are associated with genome-wide instability, predisposition to certain types of cancer including HNPCC, resistance to certain chemotherapeutic agents, and abnormalities in meiosis and sterility in mammalian systems. The Escherichia coli MMR pathway has been extensively studied and is well characterized. In E. coli, the mismatch-activated MutS-MutL-ATP complex licenses MutH to incise the nearest unmethylated GATC sequence. UvrD and an exonuclease generate a gap. This gap is filled by pol III and DNA ligase. The GATC sites are then methylated by Dam. Several human MMR proteins have been identified based on their homology to E. coli MMR proteins. These include human homologs of MutS and MutL. Although E. coli MutS and MutL proteins are homodimers, human MutS and MutL homologs are heterodimers. The role of hemimethylated dGATC sites as a signal for strand discrimination is not conserved from E. coli to human. Human MMR is presumed to be nick-directed in vivo, and is thought to discriminate daughter and template strands using a strand-specific nick.
